GMP biosynthesis in Terriglobus saanensis SP1PR4

Class: Purine metabolism. Proteins placed by automatic annotation (unreviewed entries).

Sub-pathway: GMP from XMP (L-Gln route)
Step 1 of 1: GMP synthase (glutamine-hydrolyzing) (EC 6.3.5.2). Genes: guaA (AciPR4_3116, E8V6S2)
  XMP + L-glutamine + ATP + H2O = GMP + L-glutamate + AMP + diphosphate + 2 H(+) [RHEA:11680]
